Glycerolipid metabolism in uncultured Gardnerella sp.
Subsystem of 293424.7 (emmamglass/bacterialvaginosis_interactions), a genome-scale metabolic model of uncultured Gardnerella sp.. It holds 4 reactions and 6 genes.
The model file names no subsystems; reactions are grouped by the subsystem or pathway that their identifiers have in BiGG, VMH, KEGG or MetaCyc, so a group may be only a fragment of its pathway.
Identifiers like gom:D7316_01316 are KEGG genes, often of other species, which seem to stand in for this genome's matching genes.

1. Sn-Glycerol-3-Phosphate Phosphohydrolase (rxn00610_c), EC 3.1.3.21
   Glycerol-3-phosphate + H2O -> Glycerol + Phosphate  (cytosol)
   Genes: gom:D7316_01316 or gva:HMPREF0424_0678

2. Phosphatidylglycerol:Membrane-Derived-Oligosaccharide-D-Glucose Glycerophosphotransferase (rxn06850_c), EC 2.7.8.20
   Phosphatidylglycerol + Diglucosyl-diacylglycerol <-> Glycerophosphoglycoglycerolipid + 1,2-Diacyl-sn-glycerol  (cytosol)
   Genes: ctc:CTC_01943

3. ATP:1,2-diacylglycerol 3-phosphotransferase (rxn06139_c), EC 2.7.1.107
   1,2-Diacyl-sn-glycerol + ATP <-> 1,2-diacyl-sn-glycerol 3-phosphate + ADP + H+  (cytosol)
   Genes: bado:BBMN23_0398 or apr:Apre_0330

4. UDPglucose:1,2-diacylglycerol 3-D-glucosyltransferase (rxn06219_c), EC 2.4.1.157, 2.4.1.336
   UDP-glucose + 1,2-Diacyl-sn-glycerol <-> Glcbeta1->3acyl2Gro + UDP  (cytosol)
   Genes: gvg:HMPREF0421_20434